Organism: Occultella kanbiaonis HY044, genome GCF_009708215.1 (Actinomycetota); 8 of 10 orthologous groups of one pathway present.

- ThrA, Homoserine dehydrogenase (COG0460; EC 1.1.1.3): GKS42_RS18325 (WP_154795130.1, 434 aa)
- MetC, Cystathionine gamma-synthase (COG0626; EC 2.5.1.48): GKS42_RS04595 (WP_154792780.1, 407 aa), GKS42_RS08465 (WP_154793423.1, 393 aa), GKS42_RS16715 (WP_232847709.1, 416 aa)
- MET2, Homoserine O-acetyltransferase (COG2021; EC 2.3.1.31): GKS42_RS21455 (WP_154795677.1, 398 aa)
- MET17, O-acetylhomoserine sulfhydrylase (COG2873; EC 2.5.1.49): GKS42_RS21450 (WP_154795676.1, 480 aa)
- MetE, Methionine synthase II (cobalamin-independent) (COG0620; EC 2.1.1.14): GKS42_RS01320 (WP_154792206.1, 786 aa)
- MetH1, Methionine synthase I (cobalamin-dependent), methyltransferase domain (COG0646; EC 2.1.1.13): GKS42_RS10605 (WP_154793790.1, 1175 aa)
- MetH2, Methionine synthase I, cobalamin-binding domain (COG1410; EC 2.1.1.13): GKS42_RS10605 (WP_154793790.1, 1175 aa)
- MetK, S-adenosylmethionine synthetase (COG0192; EC 2.5.1.6): GKS42_RS13135 (WP_154794232.1, 401 aa)
Not found in this genome: MetA (COG1897), MetK2 (COG1812)

Pathway or system: Methionine biosynthesis.
